EMBL GEMs Catellicoccus marimammalium M35 04 3: Oxidative Phosphorylation
Organism: Catellicoccus marimammalium M35 04 3
4 reactions and 3 genes.
The model file names no subsystems; reactions are grouped by the subsystem or pathway that their identifiers have in BiGG, VMH, KEGG or MetaCyc, so a group may be only a fragment of its pathway.

- ATP [cytosol] + H2O [cytosol] + Calcium [extracellular space] → ADP [cytosol] + Calcium [cytosol] + H+ [cytosol] + Phosphate [cytosol]. Calcium transport via ABC system (EC 3.6.3.8), encoded by WP_040388735.1.
- L-Lactate + Menaquinone 8 → Menaquinol 8 + Pyruvate in the cytosol. L-Lactate dehydrogenase (menaquinone) (EC 1.1.2.3), no gene assigned.
- NADH [cytosol] + NADP+ [cytosol] + 2 H+ [periplasm] → 2 H+ [cytosol] + NAD+ [cytosol] + NADPH [cytosol]. NAD(P) transhydrogenase (periplasm) (EC 1.6.1.1), no gene assigned.
- H+ + NADPH + Oxidized thioredoxin → NADP+ + Reduced thioredoxin in the cytosol. Thioredoxin reductase (NADPH) (EC 1.8.1.9), encoded by WP_009488512.1 or WP_009490208.1.

Genes: WP_040388735.1, WP_009488512.1, WP_009490208.1